One subsystem of Minicystis-rosea (paromita98/RECONSTRUCTION-OF-GENOME-SCALE-METABOLIC-MODEL), a genome-scale metabolic model of Minicystis rosea: 3 reactions and 2 genes.

reaction | equation | compartment | EC | gene rule | PMID
(5Z,13E)-(15S)-9alpha,11alpha-Epidioxy-15-hydroxyprosta-5,13-thromboxane-A2-isomerase | Prostaglandin H2 <=> Thromboxane A2 | cytosol | 5.3.99.5 | NZ_CP016211_1_15391684_15393021 | -
(5Z)-(15S)-11alpha-hydroxy-9,15-dioxoprostanoate:NAD+ delta13-oxidoreductase | H+ + NADH + (5Z,13E)-11alpha-Hydroxy-9,15-dioxoprost-13-enoate => NAD + (5Z)-(15S)-11alpha-Hydroxy-9,15-dioxoprostanoate | cytosol | 1.3.1.48 | NZ_CP016211_1_1730065_1731060 | -
(5Z)-(15S)-11alpha-hydroxy-9,15-dioxoprostanoate:NADP+ delta13-oxidoreductase | H+ + NADPH + (5Z,13E)-11alpha-Hydroxy-9,15-dioxoprost-13-enoate => NADP + (5Z)-(15S)-11alpha-Hydroxy-9,15-dioxoprostanoate | cytosol | 1.3.1.48 | NZ_CP016211_1_1730065_1731060 | -

Genes: NZ_CP016211_1_15391684_15393021, NZ_CP016211_1_1730065_1731060

Subsystem: di-homo-gamma-linolenate metabolites biosynthesis